LOC103841172 targets
Brassica rapa, PlantRegMap

Product: dof zinc finger protein DOF3.5
Method: promoter motif matches that lie in conserved elements or pass the FunTFBS conservation filter

Targets with a functional binding site (FunTFBS) (34):
LOC103831262, LOC103835921, LOC103836154, LOC103836196, LOC103836714, LOC103836818, LOC103836959, LOC103837421, LOC103837491, LOC103838171, LOC103839597, LOC103840639, LOC103841916, LOC103843067, LOC103846210, LOC103847184, LOC103847578, LOC103849932, LOC103851252, LOC103852892, LOC103853350, LOC103854281, LOC103855664, LOC103855941, LOC103856690,
LOC103861578, LOC103866287, LOC103867579, LOC103873529, LOC103874997, LOC103875202, LOC103875440, TRNAA-CGC, TRNAQ-UUG

Targets with a motif in a conserved element (135):
LOC103856078, LOC103862021, LOC103829183, LOC103870080, LOC103833608, LOC103843714, LOC103858468, LOC103853965, LOC103855963, LOC103841887, LOC103866100, LOC103839628, LOC103847455, LOC103868584, LOC103857056, LOC103838307, LOC103863799, LOC103857412, LOC103843036, LOC103844864, LOC103856010, LOC103843823, LOC103834906, LOC103859082, LOC103866452,
LOC103872460, LOC103855508, LOC103843260, LOC103866404, LOC103835849, LOC103864467, LOC103868796, LOC103872242, LOC103835276, LOC103828118, LOC103867955, LOC103866883, LOC103861595, LOC103862413, LOC103869984, LOC103836295, LOC103870967, LOC103867996, LOC103849453, LOC103838245, LOC103864830, LOC103834023, LOC103839269, LOC103832881, LOC103843262,
LOC103843095, LOC103829293, LOC103847421, LOC103870125, LOC103836548, LOC103863243, LOC103867066, LOC103845799, LOC103833584, LOC103831363, LOC103850859, LOC103833517, LOC103854373, LOC103844822, LOC103838903, LOC103838002, LOC103827996, LOC103841321, LOC103869986, LOC103869121, LOC103839530, LOC103828587, LOC103853192, LOC103846716, LOC103845000,
LOC103844512, LOC103856698, LOC103832235, LOC103833733, LOC103845885, LOC103840837, LOC103857633, LOC103865700, LOC103872300, LOC103874819, LOC103846768, LOC103841236, LOC103872077, LOC103853109, LOC103840846, LOC103831037, LOC103862165, LOC103853403, LOC103871076, LOC103847575, LOC103872542, LOC103859334, LOC103850080, LOC103862808, LOC103855030,
TRNAK-UUU, LOC103853934, LOC103845528, LOC103839294, LOC103842412, LOC103845375, LOC103859783, LOC103868585, LOC103829997, LOC103852400, LOC103854417, LOC103854277, LOC103835546, LOC103837346, LOC103847119, LOC103864292, LOC103858370, LOC103846734, LOC103858187, LOC103858523, LOC103869102, LOC103870087, LOC103852835, LOC103851094, LOC103844299,
LOC103853694, LOC103863591, LOC103865810, LOC103867064, LOC103846488, LOC103871075, LOC103858172, LOC103866832, LOC103842004, LOC103871848
